MapMan bin: Protein biosynthesis > ribosome biogenesis > large ribosomal subunit (LSU) > LSU processome > pre-60S ribosomal subunit nuclear assembly > assembly factor (RID3)
Species: Fragaria vesca
Database: MapMan bin assignment (PLAZA 5.0)
Identifier: 17.1.2.2.1.13
Parent bin: Protein biosynthesis > ribosome biogenesis > large ribosomal subunit (LSU) > LSU processome > pre-60S ribosomal subunit nuclear assembly

Genes assigned to this bin (3):
- FvH4_3g17760
- FvH4_5g07940
- FvH4_2g34270
